External stimuli response > temperature > sensing and signalling > temperature sensor protein (CNGC2)
Aquilegia oxysepala, MapMan bin assignment (PLAZA 5.0)

Identifier: 26.4.1.1
Parent bin: External stimuli response > temperature > sensing and signalling

Genes assigned to this bin (1):
- Aqoxy3G03560
